Organism: Mus musculus
Source: Rat Genome Database disease ontology annotations
Evidence codes: ISO sequence orthology

Genes annotated directly (1):
- Abcc9 (ATP-binding cassette, sub-family C member 9): ISO from CTD; ISO from OMIM; ISO from ClinVar PMID:16199547

Disease: dilated cardiomyopathy 1O
A dilated cardiomyopathy that has material basis in mutation in the ABCC9 gene on chromosome 12p12.1.
Identifier: DOID:0110451
Synonyms: CMD1O; dilated cardiomyopathy with ventricular tachycardia
Parent terms: is a monogenic disease; is a dilated cardiomyopathy
